UMP biosynthesis via salvage pathway in Arachis hypogaea

Class: Pyrimidine metabolism. Proteins placed by automatic annotation (unreviewed entries).

Sub-pathway: UMP from uridine
Step 1 of 1: uridine/cytidine kinase (EC 2.7.1.48). Genes: Ahy_B07g088849 (A0A444YFN3), Ahy_B06g084787 (A0A444YSR8), Ahy_B01g052006 (A0A445ANC7), Ahy_B01g054270 (A0A445ATN7), Ahy_A07g031104 (A0A445C2W2), Ahy_A06g029750 (A0A445CU68), Ahy_A01g004540 (A0A445EWC8)
  uridine + ATP = UMP + ADP + H(+) [RHEA:16825]
  cytidine + ATP = CMP + ADP + H(+) [RHEA:24674]
Step 1 of 1: uridine/cytidine kinase (EC 2.7.1.48). Genes: Ahy_B07g088849 (A0A444YFK3), Ahy_A01g002379 (A0A445EQM7), Ahy_A01g004540 (A0A445EWD7)
  cytidine + ATP = CMP + ADP + H(+) [RHEA:24674]
  uridine + ATP = UMP + ADP + H(+) [RHEA:16825]

Not placed at a step:
Other members. Genes: Ahy_B02g060826 (A0A445AJL2), Ahy_B01g052006 (A0A445ANH8), Ahy_A09g043453 (A0A445BIA5), Ahy_A07g031104 (A0A445C2X0), Ahy_A02g007067 (A0A445EBJ5), Ahy_A01g004540 (A0A445EWC5)
